TCA cycle in Listeria innocua Clip11262

Genome GCF_000195795.1 (Bacilli); 7 of 16 orthologous groups present.

- GltA, Citrate synthase (COG0372; EC 2.3.3.16): LIN_RS08155 (WP_010991608.1, 373 aa)
- AcnA, Aconitase A (COG1048; EC 4.2.1.3): LIN_RS08555 (WP_010991644.1, 900 aa)
- Icd, Isocitrate dehydrogenase (COG0538; EC 1.1.1.42): LIN_RS08150 (WP_003771987.1, 420 aa)
- LeuB, Isocitrate dehydrogenase (COG0473; EC 1.1.1.42): LIN_RS10770 (WP_010991747.1, 350 aa)
- SdhA, Succinate dehydrogenase, flavoprotein subunit (COG1053; EC 1.3.5.1): LIN_RS01965 (WP_010990363.1, 506 aa)
- FumC, Fumarase hydratase, class II (COG0114; EC 4.2.1.2): LIN_RS11970 (WP_010991129.1, 455 aa)
- Mdh, Malate dehydrogenase (COG0039; EC 1.1.1.37): LIN_RS01225 (WP_010990293.1, 313 aa), LIN_RS05355 (WP_010990729.1, 316 aa), LIN_RS07990 (WP_003762403.1, 311 aa), LIN_RS09040 (WP_010990948.1, 302 aa)
Not found in this genome: AcnB (COG1049), IcdM (COG2838), SucA (COG0567), SucD (COG0074), SucC (COG0045), SdhB/FrdB (COG0479), TtdA (COG1951), FumA (COG1838), AllD (COG2055)
